MapMan bin: Carbohydrate metabolism > starch metabolism > granule initiation > initiation factor (PTST2)
Species: Magnolia biondii
Database: MapMan bin assignment (PLAZA 5.0)
Identifier: 3.2.1.1
Parent bin: Carbohydrate metabolism > starch metabolism > granule initiation

Genes assigned to this bin (1):
- MBI05_g12576_MAGBIO
